Pathway: RNA degradation - Chryseobacterium arthrosphaerae
KEGG pathway carh03018
Organism: Chryseobacterium arthrosphaerae (Prokaryotes > Bacteria > Bacteroidota > Chryseobacterium)
Derived from the reference map by orthology, which does not show that the pathway is active here.
Class: Genetic Information Processing > Folding, sorting and degradation

The correct processing, quality control and turnover of cellular RNA molecules are critical to many aspects in the expression of genetic information. In eukaryotes, two major pathways of mRNA decay exist and both pathways are initiated by poly(A) shortening of the mRNA. In the 5' to 3' pathway, this is followed by decapping which then permits the 5' to 3' exonucleolytic degradation of transcripts. In the 3' to 5' pathway, the exosome, a large multisubunit complex, plays a key role. The exosome exists in archaeal cells, too. In bacteria, endoribonuclease E, a key enzyme involved in RNA decay and processing, organizes a protein complex called degradosome. RNase E or R interacts with the phosphate-dependent exoribonuclease polynucleotide phosphorylase, DEAD-box helicases, and additional factors in the RNA-degrading complex.

[Genes]
* EGY05_24375: phosphopyruvate hydratase [K01689; EC 4.2.1.11]
* EGY05_04025: polyribonucleotide nucleotidyltransferase [K00962; EC 2.7.7.8]
* EGY05_03330: DEAD/DEAH box helicase [K11927; EC 5.6.2.7]
* EGY05_05655: DEAD/DEAH box helicase [K11927; EC 5.6.2.7]
* EGY05_08855: DEAD/DEAH box helicase [K11927; EC 5.6.2.7]
* rnr (EGY05_21820): ribonuclease R [K12573; EC 3.1.13.1]
* EGY05_03290: DEAD/DEAH box helicase [K05592; EC 5.6.2.7]
* recQ (EGY05_10730): DNA helicase RecQ [K03654; EC 5.6.2.4]
* EGY05_17425: RecQ family ATP-dependent DNA helicase [K03654; EC 5.6.2.4]
* EGY05_23300: transcription termination factor Rho [K03628]
* rny (EGY05_05355): ribonuclease Y [K18682; EC 3.1.-.-]
* pfkA (EGY05_17855): 6-phosphofructokinase [K00850; EC 2.7.1.11]
* dnaK (EGY05_16030): molecular chaperone DnaK [K04043]
* groL (EGY05_18325): chaperonin GroEL [K04077; EC 5.6.1.7]
* ppk1 (EGY05_16055): polyphosphate kinase 1 [K00937; EC 2.7.4.1]
* EGY05_15815: HD domain-containing protein [K00974; EC 2.7.7.72, 3.1.3.-, 3.1.4.-]
